Organism: Eubacterium eligens ATCC 27750, genome GCF_000146185.1 (Clostridia); 2 of 12 orthologous groups of one pathway present.

- MoaA, GTP 3',8-cyclase MoaA (COG2896; EC 4.1.99.22): EUBELI_RS01180 (WP_012738519.1, 426 aa)
- ThiF, Molybdopterin biosynthesis adenylyltransferase (COG0476; EC 2.7.7.80): EUBELI_RS03095 (WP_012738892.1, 268 aa)
Not found in this genome: ModA (COG0725), ModB (COG4149), ModC (COG4148), MoaC (COG0315), MoaE (COG0314), MoaD (COG1977), MobA (COG0746), MobB (COG1763), MoeA (COG0303), MoaB (COG0521)

Pathway or system: Molybdopterin biosynthesis.
